# Citrate cycle (TCA cycle) - Aliivibrio salmonicida
KEGG pathway vsa00020
Organism: Aliivibrio salmonicida (Prokaryotes > Bacteria > other Gammaproteobacteria > Aliivibrio)
Derived from the reference map by orthology, which does not show that the pathway is active here.
Class: Metabolism > Carbohydrate metabolism

The citrate cycle (TCA cycle, Krebs cycle) is an important aerobic pathway for the final steps of the oxidation of carbohydrates and fatty acids. The cycle starts with acetyl-CoA, the activated form of acetate, derived from glycolysis and pyruvate oxidation for carbohydrates and from beta oxidation of fatty acids. The two-carbon acetyl group in acetyl-CoA is transferred to the four-carbon compound of oxaloacetate to form the six-carbon compound of citrate. In a series of reactions two carbons in citrate are oxidized to CO2 and the reaction pathway supplies NADH for use in the oxidative phosphorylation and other metabolic processes. The pathway also supplies important precursor metabolites including 2-oxoglutarate. At the end of the cycle the remaining four-carbon part is transformed back to oxaloacetate. According to the genome sequence data, many organisms seem to lack genes for the full cycle, but contain genes for specific segments.

Citrate cycle (TCA cycle, Krebs cycle) (module M00009, complete in this genome):
1. Acetyl-CoA + Oxaloacetate <=> Citrate. Citrate + CoA <=> Acetyl-CoA + H2O + Oxaloacetate (R00351, EC 2.3.3.1). Catalysed by citrate synthase: gltA (VSAL_I0841).
2. Citrate <=> Isocitrate. Citrate <=> cis-Aconitate + H2O (R01325, EC 4.2.1.3). Catalysed by aconitate hydratase 2 / 2-methylisocitrate dehydratase: acnB (VSAL_I2595). Then: Isocitrate <=> cis-Aconitate + H2O (R01900, EC 4.2.1.3). Catalysed by aconitate hydratase 2 / 2-methylisocitrate dehydratase: acnB. Alternatively: Citrate <=> Isocitrate (R01324, EC 4.2.1.3). Catalysed by aconitate hydratase 2 / 2-methylisocitrate dehydratase: acnB.
3. Isocitrate => 2-Oxoglutarate. Isocitrate + NADP+ <=> Oxalosuccinate + NADPH + H+ (R01899, EC 1.1.1.42). Catalysed by isocitrate dehydrogenase: icd (VSAL_I2205). Then: Oxalosuccinate <=> 2-Oxoglutarate + CO2 (R00268, EC 1.1.1.42). Catalysed by isocitrate dehydrogenase: icd. Alternatively: Isocitrate + NADP+ <=> 2-Oxoglutarate + CO2 + NADPH + H+ (R00267, EC 1.1.1.42). Catalysed by isocitrate dehydrogenase: icd.
4. 2-Oxoglutarate + Enzyme N6-(lipoyl)lysine => [Dihydrolipoyllysine-residue succinyltransferase] S-succinyldihydrolipoyllysine. 2-Oxoglutarate + Thiamin diphosphate <=> 3-Carboxy-1-hydroxypropyl-ThPP + CO2 (R00621, EC 1.2.4.2). Catalysed by 2-oxoglutarate dehydrogenase E1 component: sucA (VSAL_I0846). Then: 3-Carboxy-1-hydroxypropyl-ThPP + Enzyme N6-(lipoyl)lysine <=> [Dihydrolipoyllysine-residue succinyltransferase] S-succinyldihydrolipoyllysine + Thiamin diphosphate (R03316, EC 1.2.4.2). Catalysed by 2-oxoglutarate dehydrogenase E1 component: sucA. Alternatively: 2-Oxoglutarate + Enzyme N6-(lipoyl)lysine <=> [Dihydrolipoyllysine-residue succinyltransferase] S-succinyldihydrolipoyllysine + CO2 (R01700, EC 1.2.4.2). Catalysed by 2-oxoglutarate dehydrogenase E1 component: sucA.
5. [Dihydrolipoyllysine-residue succinyltransferase] S-succinyldihydrolipoyllysine <=> Succinyl-CoA + Enzyme N6-(dihydrolipoyl)lysine. Succinyl-CoA + Enzyme N6-(dihydrolipoyl)lysine <=> CoA + [Dihydrolipoyllysine-residue succinyltransferase] S-succinyldihydrolipoyllysine (R02570, EC 2.3.1.61). Catalysed by 2-oxoglutarate dehydrogenase E2 component (dihydrolipoamide succinyltransferase): sucB (VSAL_I0847).
6. Enzyme N6-(dihydrolipoyl)lysine <=> Enzyme N6-(lipoyl)lysine. Enzyme N6-(dihydrolipoyl)lysine + NAD+ <=> Enzyme N6-(lipoyl)lysine + NADH + H+ (R07618, EC 1.8.1.4). Catalysed by dihydrolipoyl dehydrogenase: lpdA (VSAL_I2623), VSAL_I2712.
7. Succinyl-CoA <=> Succinate. ATP + Succinate + CoA <=> ADP + Orthophosphate + Succinyl-CoA (R00405, EC 6.2.1.5). Catalysed by succinyl-CoA synthetase alpha subunit: sucD (VSAL_I0849); succinyl-CoA synthetase beta subunit: sucC (VSAL_I0848).
8. Succinate <=> Fumarate. Quinone + Succinate <=> Hydroquinone + Fumarate (R02164, EC 1.3.5.1). Catalysed by succinate dehydrogenase flavoprotein subunit: sdhA (VSAL_I0844); succinate dehydrogenase iron-sulfur subunit: sdhB (VSAL_I0845); succinate dehydrogenase cytochrome b subunit: sdhC (VSAL_I0842); succinate dehydrogenase membrane anchor subunit: sdhD (VSAL_I0843); succinate dehydrogenase flavoprotein subunit: VSAL_I2788; succinate dehydrogenase iron-sulfur subunit: frdB (VSAL_I2789); succinate dehydrogenase subunit C: frdC (VSAL_I2790); succinate dehydrogenase subunit D: frdD (VSAL_I2791).
9. Fumarate <=> (S)-Malate. (S)-Malate <=> Fumarate + H2O (R01082, EC 4.2.1.2). Catalysed by fumarate hydratase, class I: VSAL_I1347.
10. (S)-Malate <=> Oxaloacetate. (S)-Malate + NAD+ <=> Oxaloacetate + NADH + H+ (R00342, EC 1.1.1.37). Catalysed by malate dehydrogenase: mdh (VSAL_I0359).

Further reactions:
* Pyruvate + Thiamin diphosphate => 2-(alpha-Hydroxyethyl)thiamine diphosphate. Pyruvate + Thiamin diphosphate <=> 2-(alpha-Hydroxyethyl)thiamine diphosphate + CO2 (R00014, EC 1.2.4.1). Catalysed by pyruvate dehydrogenase E1 component: aceE (VSAL_I2625).
* 2-(alpha-Hydroxyethyl)thiamine diphosphate + Enzyme N6-(lipoyl)lysine <=> [Dihydrolipoyllysine-residue acetyltransferase] S-acetyldihydrolipoyllysine + Thiamin diphosphate (R03270, EC 1.2.4.1). Catalysed by pyruvate dehydrogenase E1 component: aceE.
* Oxaloacetate => Phosphoenolpyruvate. ATP + Oxaloacetate <=> ADP + Phosphoenolpyruvate + CO2 (R00341, EC 4.1.1.49). Catalysed by phosphoenolpyruvate carboxykinase (ATP): pckA (VSAL_I2928).

Compounds on the reference map, across all species:
Pyruvate; Acetyl-CoA; 2-Oxoglutarate; Oxaloacetate; Succinate; Thiamin diphosphate; Phosphoenolpyruvate; Succinyl-CoA; Fumarate; (S)-Malate; Citrate; Isocitrate; cis-Aconitate; 2-(alpha-Hydroxyethyl)thiamine diphosphate; Oxalosuccinate; 3-Carboxy-1-hydroxypropyl-ThPP; Enzyme N6-(lipoyl)lysine; Enzyme N6-(dihydrolipoyl)lysine; [Dihydrolipoyllysine-residue succinyltransferase] S-succinyldihydrolipoyllysine; [Dihydrolipoyllysine-residue acetyltransferase] S-acetyldihydrolipoyllysine

Modules complete in this genome:
* Citrate cycle, first carbon oxidation, oxaloacetate => 2-oxoglutarate (M00010)
* Citrate cycle, second carbon oxidation, 2-oxoglutarate => oxaloacetate (M00011)
* Gluconeogenesis, oxaloacetate => fructose-6P (M00003)
* Citrate cycle (TCA cycle, Krebs cycle) (M00009)

Related pathways:
* Glycolysis / Gluconeogenesis; Fatty acid biosynthesis; Fatty acid degradation; Oxidative phosphorylation; Arginine biosynthesis; Alanine, aspartate and glutamate metabolism; Valine, leucine and isoleucine degradation; Tyrosine metabolism; D-Amino acid metabolism; Glyoxylate and dicarboxylate metabolism
